Organism: Spirodela polyrhiza
Source: MapMan bin assignment (MapMan store resource 545)

Genes assigned to this bin (2):
- spipo4g0115000
- spipo13g0010300

MapMan bin: Cytoskeleton organisation > microtubular network > microtubule dynamics > cortical microtubule organisation > Exocyst complex recruiting factor (VETH)
Identifier: 20.1.5.5.1
Parent bin: Cytoskeleton organisation > microtubular network > microtubule dynamics > cortical microtubule organisation
